Small cell lung cancer - Balaenoptera musculus (blue whale)
KEGG pathway bmus05222
Organism: Balaenoptera musculus (blue whale) (Eukaryotes > Animals > Mammals > Artiodactyla)
The steps and any description are KEGG's general ones. This genome's genes are matched to them by orthology.
Class: Human Diseases > Cancer: specific types

Interactions and regulation (reference wiring, genes placed by orthology):
* Key: -> activation, -| inhibition, => induced expression, =| repressed expression, --- binding, -+- dissociation, ..> indirect effect, -/- lost interaction, ... state change.
* Retinoate/9-cis-Retinoic acid -/- the complex of RXRA/RXRB/RXRG + RARB/118888907 [RARB]
* BCL2 -| BAX
* TP53 -/- CDKN1A; GADD45A/GADD45B/GADD45G; BAX; BAK1; DDB2; POLK
* 118890770 [CYC] group (118890770 [CYC], 118892887 [CYC], 118894311 [CYC], 118898515 [CYC], 118901102 [CYC], 118902432 [CYC], 118903341 [CYC]) -/- CASP9
* CASP9 -/- CASP3/118889206 [CASP3]
* APAF1 -/- CASP9
* E2F1/E2F2/E2F3 -+- RB1
* the complex of MAX/118884875 [MAX] + MYC => the complex of CDK4/CDK6 + CCND1; 118887961 [CKS1]/118894412 [CKS1]
* the complex of MAX/118884875 [MAX] + MYC -| ZBTB17
* ZBTB17 => CDKN2B
* CDKN2B -| the complex of CDK4/CDK6 + CCND1
* the complex of CDK4/CDK6 + CCND1 phosphorylates RB1
* 118887961 [CKS1]/118894412 [CKS1] -> SKP2
* SKP2 -| CDKN1B
* CDKN1B -| the complex of CCNE2/CCNE1 + CDK2
* the complex of CCNE2/CCNE1 + CDK2 phosphorylates RB1
* LAMC1 group (LAMC1, LAMB1, LAMA2, LAMA1, FN1, COL4A2, COL4A1, COL4A5, COL4A6, COL4A4, COL4A3, LAMA5, LAMA3, LAMA4, LAMB2, LAMB3, LAMC3, 118900563 [LAMB4]) -> the complex of ITGB1 + ITGA2B group (ITGA2B, ITGA2, ITGA3, ITGA6, ITGAV)
* the complex of ITGB1 + ITGA2B group -> PTK2
* PTK2 -> PIK3CD group (PIK3CD, PIK3CA, PIK3CB, PIK3R1, PIK3R2, 118901944 [PIK3R1_2_3])
* PIK3CD group is linked to AKT2/AKT1/AKT3 via Phosphatidylinositol-3,4,5-trisphosphate
* AKT2/AKT1/AKT3 -> CHUK/IKBKB/IKBKG (phosphorylation)
* CHUK/IKBKB/IKBKG phosphorylates NFKBIA
* NFKBIA -+- NFKB1/RELA
* NFKB1/RELA => CCND1; BIRC2 group (BIRC2, BIRC3, XIAP, BIRC7); BCL2L1; TRAF1 group (TRAF1, TRAF2, TRAF3, TRAF6, TRAF4, TRAF5); PTGS2; NOS2
* PTEN -/- Phosphatidylinositol-3,4,5-trisphosphate

Genes:
* PIK3CD (118892181): phosphatidylinositol 4,5-bisphosphate 3-kinase catalytic subunit delta isoform isoform X1 [K00922; EC 2.7.1.153]
* PIK3CA (118894592): LOW QUALITY PROTEIN: phosphatidylinositol 4,5-bisphosphate 3-kinase catalytic subunit alpha isoform [K00922; EC 2.7.1.153]
* PIK3CB (118894671): phosphatidylinositol 4,5-bisphosphate 3-kinase catalytic subunit beta isoform isoform X1 [K00922; EC 2.7.1.153]
* PTEN (118882296): phosphatidylinositol 3,4,5-trisphosphate 3-phosphatase and dual-specificity protein phosphatase PTEN isoform X1 [K01110; EC 3.1.3.16, 3.1.3.48, 3.1.3.67]
* FHIT (118904319): bis(5'-adenosyl)-triphosphatase isoform X1 [K01522; EC 3.6.1.29]
* APAF1 (118901894): apoptotic protease-activating factor 1 isoform X1 [K02084]
* CDK4 (118902505): cyclin-dependent kinase 4 [K02089; EC 2.7.11.22]
* CDK6 (118900613): cyclin-dependent kinase 6 isoform X1 [K02091; EC 2.7.11.22]
* BAX (118884925): apoptosis regulator BAX isoform X1 [K02159]
* BCL2 (118880049): apoptosis regulator Bcl-2 isoform X1 [K02161]
* CASP3 (118887867): caspase-3 [K02187; EC 3.4.22.56]
* 118889206: caspase-3-like isoform X1 [K02187; EC 3.4.22.56]
* CDK2 (118902675): cyclin-dependent kinase 2 isoform X1 [K02206; EC 2.7.11.22]
* 118887961: cyclin-dependent kinases regulatory subunit 1-like [K02219]
* 118894412: cyclin-dependent kinases regulatory subunit 2-like [K02219]
* NFKB1 (118895446): LOW QUALITY PROTEIN: nuclear factor NF-kappa-B p105 subunit [K02580]
* PIK3R1 (118891709): phosphatidylinositol 3-kinase regulatory subunit alpha isoform X1 [K02649]
* PIK3R2 (118892996): phosphatidylinositol 3-kinase regulatory subunit beta isoform X1 [K02649]
* 118901944: phosphatidylinositol 3-kinase regulatory subunit gamma [K02649]
* TRAF1 (118897235): TNF receptor-associated factor 1 [K03172]
* TRAF2 (118896967): TNF receptor-associated factor 2 isoform X1 [K03173; EC 2.3.2.27]
* TRAF3 (118890316): LOW QUALITY PROTEIN: TNF receptor-associated factor 3 [K03174]
* TRAF6 (118899213): TNF receptor-associated factor 6 isoform X1 [K03175; EC 2.3.2.27]
* POLK (118891806): DNA polymerase kappa isoform X1 [K03511; EC 2.7.7.7]
* SKP2 (118892325): S-phase kinase-associated protein 2 isoform X1 [K03875]
* MYC (118883580): myc proto-oncogene protein isoform X1 [K04377]
* CASP9 (118881129): caspase-9 isoform X1 [K04399; EC 3.4.22.62]
* GADD45A (118881017): growth arrest and DNA damage-inducible protein GADD45 alpha isoform X1 [K04402]
* GADD45B (118893498): growth arrest and DNA damage-inducible protein GADD45 beta [K04402]
* GADD45G (118897376): growth arrest and DNA damage-inducible protein GADD45 gamma [K04402]
* TP53 (118886638): cellular tumor antigen p53 [K04451]
* 118884875: Max protein [K04453]
* MAX (118890293): Max protein [K04453]
* AKT2 (118884787): RAC-beta serine/threonine-protein kinase isoform X1 [K04456; EC 2.7.11.1]
* AKT1 (118890216): RAC-alpha serine/threonine-protein kinase isoform X1 [K04456; EC 2.7.11.1]
* AKT3 (118900614): RAC-gamma serine/threonine-protein kinase isoform X1 [K04456; EC 2.7.11.1]
* CHUK (118883002): inhibitor of nuclear factor kappa-B kinase subunit alpha isoform X1 [K04467; EC 2.7.11.10]
* CCND1 (118898958): G1/S-specific cyclin-D1 [K04503]
* BCL2L1 (118881358): Bcl-2-like 1 (apoptosis regulator Bcl-X) [K04570]
* CDKN2B (118896649): cyclin-dependent kinase inhibitor 2B [K04685]
* XIAP (118888493): E3 ubiquitin-protein ligase XIAP [K04725; EC 2.3.2.27]
* NFKBIA (118891010): NF-kappa-B inhibitor alpha [K04734]
* RELA (118899660): transcription factor p65 isoform X1 [K04735]
* LAMC1 (118891021): laminin, gamma 1 [K05635]
* LAMB1 (118900720): laminin, beta 1 [K05636]
* LAMA2 (118905087): laminin, alpha 1/2 [K05637]
* LAMA1 (118906709): laminin, alpha 1/2 [K05637]
* FN1 (118897777): fibronectin isoform X1 [K05717]
* ITGB1 (118889619): integrin beta-1 isoform X1 [K05719]
* PTK2 (118883713): focal adhesion kinase 1 isoform X1 [K05725; EC 2.7.10.2]
* COL4A2 (118883976): collagen alpha-2(IV) chain [K06237]
* COL4A1 (118883978): LOW QUALITY PROTEIN: collagen alpha-1(IV) chain [K06237]
* COL4A5 (118889166): collagen alpha-5(IV) chain isoform X1 [K06237]
* COL4A6 (118889248): collagen alpha-6(IV) chain isoform X1 [K06237]
* COL4A4 (118898028): collagen alpha-4(IV) chain [K06237]
* COL4A3 (118898029): collagen alpha-3(IV) chain isoform X1 [K06237]
* LAMA5 (118881109): laminin, alpha 3/5 [K06240]
* LAMA3 (118906677): laminin, alpha 3/5 [K06240]
* LAMA4 (118905306): laminin, alpha 4 [K06241]
* LAMB2 (118903723): laminin, beta 2 [K06243]
* LAMB3 (118904899): laminin, beta 3 [K06244]
* 118900563: laminin, beta 4 [K06245]
* LAMC3 (118896427): laminin, gamma 3 [K06247]
* ITGA2B (118886074): integrin alpha-IIb [K06476]
* ITGA2 (118892661): integrin alpha-2 [K06481]
* ITGA3 (118886779): integrin alpha-3 isoform X1 [K06482]
* ITGA6 (118898278): integrin alpha-6 isoform X1 [K06485]
* ITGAV (118898185): integrin alpha-V isoform X1 [K06487]
* RB1 (118884336): retinoblastoma-associated protein isoform X1 [K06618]
* E2F3 (118904073): transcription factor E2F3 isoform X1 [K06620]
* CDKN1B (118902318): cyclin-dependent kinase inhibitor 1B [K06624]
* CDKN1A (118903446): cyclin-dependent kinase inhibitor 1 [K06625]
* CCNE2 (118883460): G1/S-specific cyclin-E2 isoform X1 [K06626]
* CCNE1 (118884513): G1/S-specific cyclin-E1 [K06626]
* IKBKB (118887797): inhibitor of nuclear factor kappa-B kinase subunit beta isoform X1 [K07209; EC 2.7.11.10]
* IKBKG (118889045): NF-kappa-B essential modulator isoform X1 [K07210]
* RXRA (118896730): retinoic acid receptor RXR-alpha isoform X1 [K08524]
* RXRB (118903615): retinoic acid receptor RXR-beta isoform X1 [K08525]
* RXRG (118885949): retinoic acid receptor RXR-gamma isoform X1 [K08526]
* 118888907: retinoic acid receptor beta [K08528]
* RARB (118895026): retinoic acid receptor beta [K08528]
* 118890770: cytochrome c-like [K08738]
* 118892887: cytochrome c [K08738]
* 118894311: cytochrome c-like [K08738]
* 118898515: cytochrome c 2 [K08738]
* 118901102: cytochrome c [K08738]
* 118902432: cytochrome c-like [K08738]
* 118903341: cytochrome c-like [K08738]
* E2F2 (118886299): transcription factor E2F2 isoform X1 [K09389]
* TRAF4 (118886607): TNF receptor-associated factor 4 [K09848]
* TRAF5 (118879828): TNF receptor-associated factor 5 isoform X1 [K09849]
* DDB2 (118899128): DNA damage-binding protein 2 isoform X1 [K10140]
* ZBTB17 (118894913): zinc finger and BTB domain-containing protein 17 isoform X1 [K10500]
* PTGS2 (118884708): LOW QUALITY PROTEIN: prostaglandin G/H synthase 2 [K11987; EC 1.14.99.1]
* NOS2 (118886947): nitric oxide synthase, inducible isoform X1 [K13241; EC 1.14.13.39]
* BAK1 (118904117): bcl-2 homologous antagonist/killer [K14021]
* BIRC2 (118899241): baculoviral IAP repeat-containing protein 2 [K16060]
* BIRC3 (118899389): baculoviral IAP repeat-containing protein 3 [K16060]
* BIRC7 (118880931): baculoviral IAP repeat-containing protein 7 [K16061]
* E2F1 (118881917): transcription factor E2F1 isoform X1 [K17454]
